# Cell cycle organisation > mitosis and meiosis > sister chromatid separation > spindle assembly checkpoint machinery > checkpoint protein (MAD2)

Organism: Durio zibethinus
Source: MapMan bin assignment (PLAZA 5.0)

Genes assigned to this bin (3):
- Duzib251G0102
- Duzib248G1503
- Duzib268G1570

Identifier: 13.3.4.5.4
Parent bin: Cell cycle organisation > mitosis and meiosis > sister chromatid separation > spindle assembly checkpoint machinery
